One subsystem of EMBL GEMs Modestobacter caceresii KNN 45 2b, a genome-scale metabolic model of Modestobacter caceresii KNN 45 2b: 4 reactions and 4 genes.
The model file names no subsystems; reactions are grouped by the subsystem or pathway that their identifiers have in BiGG, VMH, KEGG or MetaCyc, so a group may be only a fragment of its pathway.

- H2O + Xylan (12 backbone units, 3 glcur side chain) -> Xylan (4 backbone units, 1 glcur side chain) + Xylan (8 backbone units, 2 glcur side chain) in the extracellular space. Xylanase (endo-acting) (extracellular), encoded by WP_081975071.1 or WP_081975265.1.
- H2O + Xylan (8 backbone units, 2 glcur side chain) -> 2 Xylan (4 backbone units, 1 glcur side chain) in the extracellular space. Xylanase (endo-acting) (extracellular), encoded by WP_081975071.1 or WP_081975265.1.
- 2 H2O + Xylotriose <-> 3 D-Xylose in the cytosol. Exo-xylosidase, encoded by WP_081975075.1 or WP_081975504.1.
- H2O + Xylobiose <-> 2 D-Xylose in the cytosol. Exo-xylosidase, encoded by WP_081975075.1 or WP_081975504.1.

Genes: WP_081975071.1, WP_081975265.1, WP_081975075.1, WP_081975504.1

Subsystem: Xylan Metabolism